# Bacterial chemotaxis - Mixta gaviniae
KEGG pathway pgz02030
Organism: Mixta gaviniae (Prokaryotes > Bacteria > Enterobacteria > Mixta)
Derived from the reference map by orthology, which does not show that the pathway is active here.
Class: Cellular Processes > Cell motility

[Interactions and regulation (reference wiring, genes placed by orthology)]
  C2E15_00475 [cheA]/C2E15_12490 [cheA] activates C2E15_00525 [cheY]/C2E15_12455 [cheY], C2E15_00530 [cheB]/C2E15_12460 [cheB] and C2E15_11175 [cheV] by phosphorylation.
  C2E15_00530 [cheB]/C2E15_12460 [cheB] activates and inhibits C2E15_07005 [mcp] group (C2E15_07005 [mcp], C2E15_07155 [mcp], C2E15_09215 [mcp], C2E15_09445 [mcp], C2E15_10745 [mcp], C2E15_17610 [mcp], C2E15_18565 [mcp], C2E15_18705 [mcp], C2E15_19630 [mcp], C2E15_00445 [tsr], C2E15_10440 [tsr], C2E15_12470 [tsr], C2E15_12475 [tsr], C2E15_12480 [tsr], C2E15_13065 [tsr], C2E15_00355 [tar], C2E15_12965 [trg], C2E15_19560 [trg]) and C2E15_03420 [aer]/C2E15_19465 [aer] by demethylation.
  C2E15_03420 [aer]/C2E15_19465 [aer] activates the complex of C2E15_00480 [cheW]/C2E15_12485 [cheW] + C2E15_00475 [cheA]/C2E15_12490 [cheA].
  C2E15_07005 [mcp] group activates the complex of C2E15_00480 [cheW]/C2E15_12485 [cheW] + C2E15_00475 [cheA]/C2E15_12490 [cheA].
  C2E15_00525 [cheY]/C2E15_12455 [cheY] acts indirectly on the complex of C2E15_00585 [fliN]/C2E15_12935 [fliN] + C2E15_00580 [fliM]/C2E15_12930 [fliM] + C2E15_00550 [fliG]/C2E15_12900 [fliG].
  The complex of C2E15_00585 [fliN]/C2E15_12935 [fliN] + C2E15_00580 [fliM]/C2E15_12930 [fliM] + C2E15_00550 [fliG]/C2E15_12900 [fliG] acts indirectly on the complex of motA + C2E15_00470 [motB]/C2E15_12495 [motB].
  C2E15_00535 [cheR]/C2E15_12465 [cheR] activates and inhibits C2E15_07005 [mcp] group and C2E15_03420 [aer]/C2E15_19465 [aer] by methylation.
  C2E15_00520 [cheZ]/C2E15_12450 [cheZ] inhibits C2E15_00525 [cheY]/C2E15_12455 [cheY] by dephosphorylation.
  C2E15_00585 [fliN]/C2E15_12935 [fliN] inhibits C2E15_00525 [cheY]/C2E15_12455 [cheY] by dephosphorylation.
  Maltose activates C2E15_19760 [malE].
  C2E15_19760 [malE] activates C2E15_00355 [tar].
  C2E15_00355 [tar] activates the complex of C2E15_00480 [cheW]/C2E15_12485 [cheW] + C2E15_00475 [cheA]/C2E15_12490 [cheA].
  D-Ribose activates C2E15_21105 [rbsB].
  C2E15_21105 [rbsB] activates C2E15_12965 [trg]/C2E15_19560 [trg].
  C2E15_12965 [trg]/C2E15_19560 [trg] activates the complex of C2E15_00480 [cheW]/C2E15_12485 [cheW] + C2E15_00475 [cheA]/C2E15_12490 [cheA].
  D-Galactose activates C2E15_13885 [mglB].
  C2E15_13885 [mglB] activates C2E15_12965 [trg]/C2E15_19560 [trg].
  Dipeptide activates C2E15_00830 [dppA]/C2E15_10720 [dppA].
  Serine activates C2E15_00445 [tsr] group (C2E15_00445 [tsr], C2E15_10440 [tsr], C2E15_12470 [tsr], C2E15_12475 [tsr], C2E15_12480 [tsr], C2E15_13065 [tsr]).
  C2E15_00445 [tsr] group activates the complex of C2E15_00480 [cheW]/C2E15_12485 [cheW] + C2E15_00475 [cheA]/C2E15_12490 [cheA].
  L-Aspartate activates C2E15_00355 [tar].

[Genes]
  C2E15_07005: chemotaxis protein [K03406]
  C2E15_07155: methyl-accepting chemotaxis protein [K03406]
  C2E15_09215: methyl-accepting chemotaxis protein II [K03406]
  C2E15_09445: chemotaxis protein [K03406]
  C2E15_10745: methyl-accepting chemotaxis protein [K03406]
  C2E15_17610: pili assembly chaperone [K03406]
  C2E15_18565: methyl-accepting chemotaxis protein [K03406]
  C2E15_18705: methyl-accepting chemotaxis protein [K03406]
  C2E15_19630: methyl-accepting chemotaxis protein [K03406]
  C2E15_00445: methyl-accepting chemotaxis protein [K05874]
  C2E15_10440: methyl-accepting chemotaxis protein II [K05874]
  C2E15_12470: methyl-accepting chemotaxis protein II [K05874]
  C2E15_12475: methyl-accepting chemotaxis protein II [K05874]
  C2E15_12480: methyl-accepting chemotaxis protein II [K05874]
  C2E15_13065: chemoreceptor [K05874]
  C2E15_00355: methyl-accepting chemotaxis protein I (serine chemoreceptor protein) [K05875]
  C2E15_12965: methyl-accepting chemotaxis protein [K05876]
  C2E15_19560: methyl-accepting chemotaxis protein [K05876]
  C2E15_03420: hypothetical protein [K03776]
  C2E15_19465: hypothetical protein [K03776]
  C2E15_19760: maltose/maltodextrin ABC transporter substrate-binding protein MalE [K10108]
  C2E15_21105: ribose ABC transporter substrate-binding protein RbsB [K10439]
  C2E15_13885: galactose/glucose ABC transporter substrate-binding protein MglB [K10540]
  C2E15_00830: ABC transporter substrate-binding protein [K12368]
  C2E15_10720: ABC transporter substrate-binding protein [K12368]
  C2E15_00475: chemotaxis protein CheA [K03407; EC 2.7.13.3]
  C2E15_12490: chemotaxis protein CheA [K03407; EC 2.7.13.3]
  C2E15_00480: chemotaxis protein CheW [K03408]
  C2E15_12485: chemotaxis protein CheW [K03408]
  C2E15_00525: chemotaxis protein CheY [K03413]
  C2E15_12455: chemotaxis protein CheY [K03413]
  C2E15_00520: protein phosphatase CheZ [K03414]
  C2E15_12450: protein phosphatase CheZ [K03414]
  C2E15_00530: chemotaxis response regulator protein-glutamate methylesterase [K03412; EC 3.1.1.61, 3.5.1.44]
  C2E15_12460: chemotaxis response regulator protein-glutamate methylesterase [K03412; EC 3.1.1.61, 3.5.1.44]
  C2E15_11175: chemotaxis protein CheV [K03415]
  C2E15_00535: chemotaxis protein-glutamate O-methyltransferase [K00575; EC 2.1.1.80]
  C2E15_12465: protein-glutamate O-methyltransferase CheR [K00575; EC 2.1.1.80]
  C2E15_00550: flagellar motor switch protein FliG [K02410]
  C2E15_12900: flagellar motor switch protein FliG [K02410]
  C2E15_00580: flagellar motor switch protein FliM [K02416]
  C2E15_12930: flagellar motor switch protein FliM [K02416]
  C2E15_00585: flagellar motor switch protein FliN [K02417]
  C2E15_12935: flagellar motor switch protein FliN [K02417]
  motA (C2E15_00465): flagellar motor stator protein MotA [K02556]
  motA (C2E15_12500): flagellar motor stator protein MotA [K02556]
  C2E15_00470: motility protein MotB [K02557]
  C2E15_12495: motility protein MotB [K02557]
